# Methane metabolism - Advenella mimigardefordensis
KEGG pathway amim00680
Organism: Advenella mimigardefordensis (Prokaryotes > Bacteria > Betaproteobacteria > Advenella)
The steps and any description are KEGG's general ones. This genome's genes are matched to them by orthology.
Class: Metabolism > Energy metabolism

Serine biosynthesis, glycerate-3P => serine (module M00020, complete in this genome):
1. 3-Phospho-D-glycerate => 3-Phosphonooxypyruvate. 3-Phospho-D-glycerate + NAD+ <=> 3-Phosphonooxypyruvate + NADH + H+ (R01513, EC 1.1.1.95). Catalysed by D-3-phosphoglycerate dehydrogenase / 2-oxoglutarate reductase: serA1 (MIM_c00340), MIM_c19740, MIM_c35410, MIM_c36050, serA3 (MIM_c40590).
2. 3-Phosphonooxypyruvate => O-Phospho-L-serine. O-Phospho-L-serine + 2-Oxoglutarate <=> 3-Phosphonooxypyruvate + L-Glutamate (R04173, EC 2.6.1.52). Catalysed by phosphoserine aminotransferase: serC (MIM_c22850).
3. O-Phospho-L-serine => L-Serine. O-Phospho-L-serine + H2O <=> L-Serine + Orthophosphate (R00582, EC 3.1.3.3). Catalysed by phosphoserine phosphatase: serB (MIM_c24410).

Formaldehyde assimilation, serine pathway (module M00346, partly present):
1. Glycine => L-Serine. 5,10-Methylenetetrahydrofolate + Glycine + H2O <=> Tetrahydrofolate + L-Serine (R00945, EC 2.1.2.1). Catalysed by glycine hydroxymethyltransferase: glyA (MIM_c29220).
2. L-Serine => Hydroxypyruvate. Reaction R00588. No gene is listed for this step.
3. Hydroxypyruvate => D-Glycerate. D-Glycerate + NAD+ <=> Hydroxypyruvate + NADH + H+ (R01388, EC 1.1.1.29). Catalysed by glycerate dehydrogenase: hprA (MIM_c15450).
4. D-Glycerate => 2-Phospho-D-glycerate. Reaction R08572. No gene is listed for this step.
5. 2-Phospho-D-glycerate <=> Phosphoenolpyruvate. 2-Phospho-D-glycerate <=> Phosphoenolpyruvate + H2O (R00658, EC 4.2.1.11). Catalysed by enolase 1/2/3: eno (MIM_c14580).
6. Phosphoenolpyruvate => Oxaloacetate. Orthophosphate + Oxaloacetate <=> H2O + Phosphoenolpyruvate + CO2 (R00345, EC 4.1.1.31). Catalysed by phosphoenolpyruvate carboxylase: ppc (MIM_c09360).
7. Oxaloacetate => (S)-Malate. (S)-Malate + NAD+ <=> Oxaloacetate + NADH + H+ (R00342, EC 1.1.1.37). Catalysed by malate dehydrogenase: mdh2 (MIM_c13210).
8. (S)-Malate => L-Malyl-CoA. Reaction R01256. No gene is listed for this step.
9. L-Malyl-CoA => Glyoxylate. Reaction R00473. No gene is listed for this step.
10. Glyoxylate => Glycine. Reaction R00588. No gene is listed for this step.

Formaldehyde assimilation, xylulose monophosphate pathway (module M00344, partly present):
1. Formaldehyde => Glycerone. Reaction R01440. No gene is listed for this step.
2. Glycerone => Glycerone phosphate. Reaction R01011. No gene is listed for this step.
3. Glycerone phosphate <=> D-Fructose 1,6-bisphosphate. D-Fructose 1,6-bisphosphate <=> Glycerone phosphate + D-Glyceraldehyde 3-phosphate (R01068, EC 4.1.2.13). Catalysed by fructose-bisphosphate aldolase, class II: cbbA (MIM_c14320), fbA (MIM_c27730).
4. D-Fructose 1,6-bisphosphate => D-Fructose 6-phosphate. D-Fructose 1,6-bisphosphate + H2O <=> D-Fructose 6-phosphate + Orthophosphate (R00762, EC 3.1.3.11). Catalysed by fructose-1,6-bisphosphatase I / sedoheptulose-1,7-bisphosphatase: fbp1 (MIM_c14350); fructose-1,6-bisphosphatase I: fbp2 (MIM_c23250).

Further reactions:
Acetyl phosphate <=> Acetyl-CoA. Acetyl-CoA + Orthophosphate <=> CoA + Acetyl phosphate (R00230, EC 2.3.1.8). Catalysed by phosphate acetyltransferase: pta (MIM_c36580).
Acetate <=> Acetyl-CoA. ATP + Acetate + CoA <=> AMP + Diphosphate + Acetyl-CoA (R00235, EC 6.2.1.1). Catalysed by acetyl-CoA synthetase: MIM_c14630, acsA (MIM_c23610), MIM_c38630.
[5-(Aminomethyl)furan-3-yl]methyl phosphate => [5-(Aminomethyl)furan-3-yl]methyl diphosphate. [5-(Aminomethyl)furan-3-yl]methyl phosphate + ATP <=> [5-(Aminomethyl)furan-3-yl]methyl diphosphate + ADP (R11039, EC 2.7.4.31). Catalysed by 5-(aminomethyl)-3-furanmethanol phosphate kinase: MIM_c14400.
(2R)-3-Sulfolactate => 3-Sulfopyruvate. (2R)-3-Sulfolactate + NAD+ <=> 3-Sulfopyruvate + NADH + H+ (R07136, EC 1.1.1.37). Catalysed by malate dehydrogenase: mdh2.
Methanol => Formaldehyde. Methanol + 2 Ferricytochrome cL <=> Formaldehyde + 2 Ferrocytochrome cL + 2 H+ (R01146, EC 1.1.2.10). Catalysed by lanthanide-dependent methanol dehydrogenase: MIM_c14460.
L-Serine => 5,10-Methylenetetrahydromethanopterin. L-Serine + 5,6,7,8-Tetrahydromethanopterin <=> 5,10-Methylenetetrahydromethanopterin + Glycine + H2O (R09099, EC 2.1.2.1). Catalysed by glycine hydroxymethyltransferase: glyA.
2-Phospho-D-glycerate <=> 3-Phospho-D-glycerate (R01518, EC 5.4.2.11). Catalysed by 2,3-bisphosphoglycerate-dependent phosphoglycerate mutase: gpmA (MIM_c07390); 2,3-bisphosphoglycerate-dependent phosphoglycerate mutase: MIM_c26050.
Formate => CO2. Formate + NAD+ <=> H+ + CO2 + NADH (R00519, EC 1.17.1.9). Catalysed by formate dehydrogenase major subunit: MIM_c28550; formate dehydrogenase iron-sulfur subunit: MIM_c28540; formate dehydrogenase subunit delta: MIM_c28570; formate dehydrogenase subunit gamma: MIM_c28530.
Pyruvate => Phosphoenolpyruvate. ATP + Pyruvate + H2O <=> AMP + Phosphoenolpyruvate + Orthophosphate (R00199, EC 2.7.9.2). Catalysed by pyruvate, water dikinase: ppsA (MIM_c19510).
Methylamine => Formaldehyde. Methylamine + H2O + 2 Amicyanin <=> Formaldehyde + Ammonia + 2 Reduced amicyanin + 2 H+ (R00606, EC 1.4.9.1). Catalysed by methylamine dehydrogenase light chain: mauA (MIM_c29740); methylamine dehydrogenase heavy chain: mauB (MIM_c29770).
Formaldehyde <=> S-(Hydroxymethyl)glutathione. Glutathione + Formaldehyde <=> S-(Hydroxymethyl)glutathione (R06982, EC 4.4.1.22). Catalysed by S-(hydroxymethyl)glutathione synthase: gfa (MIM_c14300).
S-(Hydroxymethyl)glutathione => S-Formylglutathione. S-(Hydroxymethyl)glutathione + NAD+ <=> S-Formylglutathione + NADH + H+ (R06983, EC 1.1.1.284). Catalysed by S-(hydroxymethyl)glutathione dehydrogenase / alcohol dehydrogenase: MIM_c14310, frmA (MIM_c29020).
S-Formylglutathione => Formate. S-Formylglutathione + H2O <=> Formate + Glutathione (R00527, EC 3.1.2.12). Catalysed by S-formylglutathione hydrolase: fghA (MIM_c04680).

Other genes on the map:
MIM_c14440: mxaJ protein [K16254]

Modules complete in this genome:
Serine biosynthesis, glycerate-3P => serine (M00020)
